Organism: Secale cereale
Source: MapMan bin assignment (PLAZA 5.0)

Genes assigned to this bin (14):
GWHGASIY001504, GWHGASIY009140, GWHGASIY010257, GWHGASIY013495, GWHGASIY016062, GWHGASIY020529, GWHGASIY020610, GWHGASIY021492, GWHGASIY031493, GWHGASIY032007, GWHGASIY033059, GWHGASIY039233, GWHGASIY040817, GWHGASIY041194

MapMan bin: Protein modification > phosphorylation > TKL protein kinase superfamily > protein kinase (LRR-II)
Identifier: 18.4.1.2
Parent bin: Protein modification > phosphorylation > TKL protein kinase superfamily
